# Protein homeostasis > ubiquitin-proteasome system > ubiquitin-fold protein conjugation > UFM conjugation > UFM-conjugation E2 protein

Organism: Oryza brachyantha
Source: MapMan bin assignment (PLAZA 5.0)

Genes assigned to this bin (2):
- LOC102711293 (ubiquitin-fold modifier-conjugating enzyme 1)
- LOC102719075 (ubiquitin-fold modifier-conjugating enzyme 1)

Identifier: 19.2.2.6.3
Parent bin: Protein homeostasis > ubiquitin-proteasome system > ubiquitin-fold protein conjugation > UFM conjugation
